L-methionine biosynthesis via de novo pathway in Roseinatronobacter bogoriensis subsp. barguzinensis

Class: Amino-acid biosynthesis. Proteins placed by automatic annotation (unreviewed entries).

Sub-pathway: L-homocysteine from O-succinyl-L-homoserine
Step 1 of 1. Genes: metZ (BG454_08375, A0A2K8KEA5)
  O-succinyl-L-homoserine + hydrogen sulfide = L-homocysteine + succinate [RHEA:27826]

Sub-pathway: L-homoserine from L-aspartate
Step 1 of 3: aspartate kinase (EC 2.7.2.4). Genes: BG454_06220 (A0A2K8K7P5)
  L-aspartate + ATP = 4-phospho-L-aspartate + ADP [RHEA:23776]
Step 2 of 3: aspartate-semialdehyde dehydrogenase (EC 1.2.1.11). Genes: asd (BG454_08000, A0A2K8KDI5)
  L-aspartate 4-semialdehyde + phosphate + NADP(+) = 4-phospho-L-aspartate + NADPH + H(+) [RHEA:24284]

Sub-pathway: O-acetyl-L-homoserine from L-homoserine
Step 1 of 1: homoserine O-acetyltransferase (EC 2.3.1.31). Genes: metAA (BG454_09475, A0A2K8KDM3)
  L-homoserine + acetyl-CoA = O-acetyl-L-homoserine + CoA [RHEA:13701]

Not placed at a step:
Other members. Genes: BG454_05120 (A0A2K8KBJ9)
